Regulon: LOC105053200 targets
Species: Elaeis guineensis
Database: PlantRegMap
Product: transcription factor MYB20
Method: promoter scan with the factor's binding motif, no further support

Genes with the motif in their promoter (553):
LOC105031949, LOC105031981, LOC105032108, LOC105032197, LOC105032306, LOC105032365, LOC105032456, LOC105032466, LOC105032473, LOC105032563, LOC105032567, LOC105032714, LOC105032715, LOC105032719, LOC105032751, LOC105032819, LOC105032856, LOC105032877, LOC105032889, LOC105032914, LOC105032963, LOC105033000, LOC105033006, LOC105033025, LOC105033090,
LOC105033120, LOC105033187, LOC105033240, LOC105033321, LOC105033440, LOC105033488, LOC105033493, LOC105033666, LOC105033716, LOC105033766, LOC105033767, LOC105034041, LOC105034045, LOC105034160, LOC105034169, LOC105034226, LOC105034255, LOC105034267, LOC105034408, LOC105034409, LOC105034419, LOC105034443, LOC105034488, LOC105034572, LOC105034614,
LOC105034619, LOC105034807, LOC105034809, LOC105034817, LOC105034830, LOC105034899, LOC105034903, LOC105034904, LOC105034922, LOC105035081, LOC105035105, LOC105035230, LOC105035232, LOC105035317, LOC105035414, LOC105035433, LOC105035570, LOC105035627, LOC105035641, LOC105035687, LOC105035739, LOC105035778, LOC105035781, LOC105035805, LOC105035934,
LOC105035947, LOC105035977, LOC105035984, LOC105035997, LOC105036005, LOC105036055, LOC105036059, LOC105036060, LOC105036122, LOC105036133, LOC105036197, LOC105036212, LOC105036213, LOC105036407, LOC105036537, LOC105036565, LOC105036606, LOC105036645, LOC105036745, LOC105036855, LOC105036887, LOC105036921, LOC105036925, LOC105036977, LOC105037048,
LOC105037133, LOC105037182, LOC105037225, LOC105037284, LOC105037293, LOC105037297, LOC105037454, LOC105037489, LOC105037633, LOC105037652, LOC105037703, LOC105037843, LOC105037908, LOC105038134, LOC105038154, LOC105038226, LOC105038269, LOC105038286, LOC105038485, LOC105038561, LOC105038574, LOC105038614, LOC105038672, LOC105038737, LOC105038824,
LOC105038908, LOC105039040, LOC105039046, LOC105039059, LOC105039090, LOC105039153, LOC105039166, LOC105039259, LOC105039347, LOC105039354, LOC105039384, LOC105039386, LOC105039452, LOC105039457, LOC105039487, LOC105039523, LOC105039528, LOC105039543, LOC105039551, LOC105039610, LOC105039624, LOC105039859, LOC105039908, LOC105039924, LOC105039943,
LOC105039953, LOC105039974, LOC105040012, LOC105040044, LOC105040069, LOC105040155, LOC105040165, LOC105040366, LOC105040367, LOC105040389, LOC105040439, LOC105040444, LOC105040489, LOC105040536, LOC105040563, LOC105040592, LOC105040632, LOC105040673, LOC105040695, LOC105040862, LOC105040927, LOC105041004, LOC105041143, LOC105041154, LOC105041156,
LOC105041206, LOC105041249, LOC105041262, LOC105041433, LOC105041534, LOC105041642, LOC105041667, LOC105041670, LOC105041706, LOC105041711, LOC105041816, LOC105041875, LOC105041941, LOC105041998, LOC105042027, LOC105042044, LOC105042058, LOC105042066, LOC105042160, LOC105042161, LOC105042194, LOC105042281, LOC105042290, LOC105042310, LOC105042484,
LOC105042489, LOC105042676, LOC105042825, LOC105042879, LOC105043040, LOC105043091, LOC105043220, LOC105043235, LOC105043287, LOC105043373, LOC105043387, LOC105043407, LOC105043462, LOC105043465, LOC105043509, LOC105043511, LOC105043515, LOC105043634, LOC105043877, LOC105043891, LOC105043893, LOC105043950, LOC105043966, LOC105043991, LOC105043999,
LOC105044032, LOC105044161, LOC105044198, LOC105044215, LOC105044250, LOC105044262, LOC105044297, LOC105044315, LOC105044416, LOC105044627, LOC105044635, LOC105044709, LOC105044719, LOC105044786, LOC105044793, LOC105044825, LOC105044925, LOC105044939, LOC105044968, LOC105044989, LOC105044994, LOC105045050, LOC105045063, LOC105045185, LOC105045208,
LOC105045285, LOC105045374, LOC105045414, LOC105045440, LOC105045465, LOC105045476, LOC105045582, LOC105045612, LOC105045614, LOC105045657, LOC105045824, LOC105045890, LOC105046091, LOC105046300, LOC105046308, LOC105046334, LOC105046357, LOC105046364, LOC105046400, LOC105046414, LOC105046416, LOC105046463, LOC105046499, LOC105046587, LOC105046620,
LOC105046804, LOC105046846, LOC105046955, LOC105047154, LOC105047194, LOC105047257, LOC105047276, LOC105047287, LOC105047406, LOC105047456, LOC105047466, LOC105047475, LOC105047511, LOC105047582, LOC105047619, LOC105047663, LOC105047718, LOC105047723, LOC105047725, LOC105047856, LOC105047869, LOC105047898, LOC105048072, LOC105048075, LOC105048119,
LOC105048202, LOC105048270, LOC105048283, LOC105048329, LOC105048387, LOC105048420, LOC105048464, LOC105048503, LOC105048517, LOC105048565, LOC105048585, LOC105048622, LOC105048693, LOC105048712, LOC105048825, LOC105048881, LOC105048911, LOC105048934, LOC105048969, LOC105049016, LOC105049058, LOC105049078, LOC105049082, LOC105049094, LOC105049114,
LOC105049182, LOC105049183, LOC105049221, LOC105049241, LOC105049349, LOC105049468, LOC105049522, LOC105049566, LOC105049596, LOC105049598, LOC105049630, LOC105049641, LOC105049672, LOC105049722, LOC105049783, LOC105049822, LOC105049838, LOC105049870, LOC105049879, LOC105049925, LOC105050007, LOC105050116, LOC105050136, LOC105050290, LOC105050336,
LOC105050374, LOC105050377, LOC105050393, LOC105050479, LOC105050492, LOC105050514, LOC105050582, LOC105050608, LOC105050735, LOC105050825, LOC105050945, LOC105050972, LOC105050980, LOC105050991, LOC105051004, LOC105051168, LOC105051169, LOC105051183, LOC105051256, LOC105051319, LOC105051393, LOC105051448, LOC105051630, LOC105051695, LOC105051711,
LOC105051745, LOC105051762, LOC105051829, LOC105051934, LOC105051978, LOC105052007, LOC105052024, LOC105052136, LOC105052217, LOC105052244, LOC105052289, LOC105052426, LOC105052535, LOC105052547, LOC105052646, LOC105052648, LOC105052678, LOC105052903, LOC105052987, LOC105052995, LOC105052996, LOC105053003, LOC105053077, LOC105053309, LOC105053345,
LOC105053381, LOC105053384, LOC105053488, LOC105053498, LOC105053650, LOC105053678, LOC105053742, LOC105053752, LOC105053813, LOC105053851, LOC105053879, LOC105053890, LOC105054015, LOC105054060, LOC105054069, LOC105054083, LOC105054170, LOC105054172, LOC105054201, LOC105054279, LOC105054288, LOC105054303, LOC105054311, LOC105054338, LOC105054353,
LOC105054361, LOC105054456, LOC105054494, LOC105054572, LOC105054606, LOC105054642, LOC105054652, LOC105054673, LOC105054783, LOC105054800, LOC105054894, LOC105055035, LOC105055225, LOC105055226, LOC105055247, LOC105055255, LOC105055315, LOC105055342, LOC105055343, LOC105055373, LOC105055417, LOC105055484, LOC105055606, LOC105055636, LOC105055716,
LOC105055788, LOC105055790, LOC105055832, LOC105055890, LOC105055943, LOC105055952, LOC105056163, LOC105056178, LOC105056195, LOC105056312, LOC105056400, LOC105056411, LOC105056647, LOC105056691, LOC105056970, LOC105057050, LOC105057073, LOC105057198, LOC105057199, LOC105057201, LOC105057265, LOC105057311, LOC105057378, LOC105057395, LOC105057444,
LOC105057495, LOC105057508, LOC105057517, LOC105057555, LOC105057706, LOC105057734, LOC105057810, LOC105057822, LOC105057824, LOC105057909, LOC105057974, LOC105058050, LOC105058073, LOC105058090, LOC105058225, LOC105058247, LOC105058268, LOC105058274, LOC105058318, LOC105058422, LOC105058584, LOC105058717, LOC105058733, LOC105058792, LOC105059026,
LOC105059062, LOC105059161, LOC105059227, LOC105059258, LOC105059288, LOC105059318, LOC105059329, LOC105059345, LOC105059384, LOC105059412, LOC105059484, LOC105059505, LOC105059553, LOC105059577, LOC105059672, LOC105059698, LOC105059707, LOC105059710, LOC105059757, LOC105059758, LOC105059785, LOC105060044, LOC105060117, LOC105060132, LOC105060184,
LOC105060196, LOC105060431, LOC105060445, LOC105060453, LOC105060458, LOC105060459, LOC105060466, LOC105060516, LOC105060657, LOC105060723, LOC105060748, LOC105060896, LOC105060915, LOC105060955, LOC105061208, LOC105061232, LOC105061272, LOC105061365, LOC105061385, LOC105061454, LOC105061527, LOC105061542, LOC105061550, LOC105061555, TRNAE-UUC,
TRNAI-UAU, TRNAR-CCG, TRNAS-UGA
